Pathway: Endocytosis - Ostrinia nubilalis (European corn borer)
KEGG pathway onu04144
Organism: Ostrinia nubilalis (European corn borer) (Eukaryotes > Animals > Insects > Lepidoptera)
Derived from the reference map by orthology, which does not show that the pathway is active here.
Class: Cellular Processes > Transport and catabolism

## Interactions and regulation (reference wiring, genes placed by orthology)
- Key: -> activation, -| inhibition, => induced expression, =| repressed expression, --- binding, -+- dissociation, ..> indirect effect, -/- lost interaction, ... state change.
- babo phosphorylates Smox
- the complex of EndoA + Cbl --- Egfr
- the complex of lqf + Eps-15 --- Egfr
- Cbl group (Cbl, Nedd4, elgi, Smurf, Su(dx), 135076028 [MDM2], 135073651 [TRAF6]) ubiquitinates Egfr
- Src64B phosphorylates 135076928 [CAV3]
- Vps45 --- Rbsn-5
- Rbsn-5 --- Past1
- Past1 --- Rip11
- Rip11 --- Rab11
- Vps60 --- Vps4
- Vps4 --- Vta1
- 135085871 [CHMP7] --- shrb
- shrb --- ALiX
- Chmp1 --- the complex of Vps4 + Vta1; Vps2/CHMP2B
- Hrs --- Stam
- Mvb12 --- ALiX

## Genes
- Arf51F (135073725): ADP-ribosylation factor 6 [K07941]
- PIP5K59B (135084746): uncharacterized protein LOC135084746 [K00889; EC 2.7.1.68]
- Pld (135073403): phospholipase D1 [K01115; EC 3.1.4.4]
- shi (135080768): dynamin [K01528; EC 3.6.5.5]
- Chc (135082189): clathrin heavy chain [K04646]
- AP-2alpha (135075172): AP-2 complex subunit alpha [K11824]
- AP-2mu (135075680): AP-2 complex subunit mu isoform X1 [K11826]
- AP-2sigma (135080463): AP-2 complex subunit sigma [K11827]
- babo (135086975): TGF-beta receptor type-1 [K04674; EC 2.7.11.30]
- Smox (135084865): mothers against decapentaplegic homolog 3 [K23605]
- Egfr (135086547): epidermal growth factor receptor-like isoform X1 [K04361; EC 2.7.10.1]
- Cbl (135084468): E3 ubiquitin-protein ligase CBL-B-B [K04707; EC 2.3.2.27]
- EndoA (135079294): endophilin-A isoform X1 [K11247]
- Amph (135074048): myc box-dependent-interacting protein 1 [K12562]
- lqf (135074784): uncharacterized protein LOC135074784 [K12471]
- Eps-15 (135080178): epidermal growth factor receptor substrate 15-like 1 [K12472]
- Nedd4 (135079808): E3 ubiquitin-protein ligase Nedd-4 isoform X1 [K10591; EC 2.3.2.26]
- 135076028: E3 ubiquitin-protein ligase Mdm2-like [K06643; EC 2.3.2.27]
- 135073651: TNF receptor-associated factor 4-like [K03175; EC 2.3.2.27]
- elgi (135088513): E3 ubiquitin-protein ligase NRDP1 isoform X1 [K11981; EC 2.3.2.27]
- Smurf (135074619): E3 ubiquitin-protein ligase SMURF2 [K04678; EC 2.3.2.26]
- Su(dx) (135087941): E3 ubiquitin-protein ligase Su(dx) [K05633; EC 2.3.2.26]
- 135078770: low density lipoprotein receptor adapter protein 1-like [K12474]
- 135080240: protein disabled-like [K12475]
- Gprk1 (135075183): G protein-coupled receptor kinase 1 [K00910; EC 2.7.11.15]
- Gprk2 (135083783): G protein-coupled receptor kinase 2 [K08291; EC 2.7.11.16]
- krz (135074046): beta-arrestin-1 isoform X1 [K04439]
- 135079845: arrestin homolog [K04439]
- 135078986: actin nucleation-promoting factor WASL-like [K23612]
- Arp2 (135084613): actin-related protein 2 isoform X1 [K17260]
- Arp3 (135079930): actin-related protein 3 [K18584]
- Arpc1 (135077366): actin-related protein 2/3 complex subunit 1A-A [K05757]
- Arpc2 (135078959): actin-related protein 2/3 complex subunit 2 [K05758]
- Arpc3A (135082342): actin-related protein 2/3 complex subunit 3 [K05756]
- Arpc4 (135082176): actin-related protein 2/3 complex subunit 4 [K05755]
- Arpc5 (135088336): actin-related protein 2/3 complex subunit 5-B [K05754]
- 135071236: heat shock protein 68-like [K03283]
- Hsc70-4 (135073703): heat shock 70 kDa protein cognate 4 [K03283]
- 135076797: heat shock protein 68-like [K03283]
- 135082551: heat shock protein 68-like [K03283]
- 135082636: heat shock protein 68-like [K03283]
- 135084032: heat shock protein 68-like [K03283]
- 135084214: heat shock protein 68-like [K03283]
- 135085415: heat shock 70 kDa protein-like [K03283]
- SWIP (135072447): WASH complex subunit 4 [K18465]
- Strump (135077590): WASH complex subunit 5 isoform X1 [K18464]
- 135074410: WASH complex subunit 1-like [K18461]
- CCDC53 (135073007): WASH complex subunit 3 [K18463]
- cpa (135079807): F-actin-capping protein subunit alpha [K10364]
- cpb (135078426): F-actin-capping protein subunit beta [K10365]
- Vps29 (135082098): vacuolar protein sorting-associated protein 29 [K18467]
- Vps26 (135084505): vacuolar protein sorting-associated protein 26B-like [K18466]
- Vps35 (135082829): vacuolar protein sorting-associated protein 35 isoform X1 [K18468]
- Snx3 (135076063): sorting nexin-12 [K17918]
- Usp8 (135081670): ubiquitin carboxyl-terminal hydrolase 8 isoform X1 [K11839; EC 3.4.19.12]
- 135073785: STAM-binding protein-like A [K11866; EC 3.4.19.12]
- Rab7 (135081424): ras-related protein Rab-7a [K07897; EC 3.6.5.2]
- Hrs (135074605): hepatocyte growth factor-regulated tyrosine kinase substrate [K12182]
- Stam (135087855): signal transducing adapter molecule 2 [K04705]
- TSG101 (135080083): tumor susceptibility gene 101 protein [K12183]
- Mvb12 (135079994): uncharacterized protein LOC135079994 isoform X1 [K12186]
- Vps28 (135082633): vacuolar protein sorting-associated protein 28 homolog [K12184]
- Vps37B (135082216): vacuolar protein sorting-associated protein 37B [K12185]
- 135085780: vacuolar protein sorting-associated protein 37A-like [K12185]
- lsn (135081170): vacuolar-sorting protein SNF8 [K12188]
- Vps36 (135073152): vacuolar protein-sorting-associated protein 36 [K12190]
- Vps25 (135077909): vacuolar protein-sorting-associated protein 25 [K12189]
- Vps20 (135074667): charged multivesicular body protein 6-A [K12195]
- shrb (135083311): charged multivesicular body protein 4b [K12194]
- Vps24 (135083907): charged multivesicular body protein 3 [K12193]
- Vps2 (135081240): charged multivesicular body protein 2a [K12191]
- CHMP2B (135075774): charged multivesicular body protein 2b [K12192]
- 135085871: charged multivesicular body protein 7 [K15053]
- Vps4 (135076842): vacuolar protein sorting-associated protein 4 [K12196]
- Vta1 (135088539): vacuolar protein sorting-associated protein VTA1 homolog [K12199]
- Chmp1 (135071267): charged multivesicular body protein 1b [K12197]
- Vps60 (135073798): charged multivesicular body protein 5 [K12198]
- Ist1 (135071223): IST1 homolog [K19476]
- ALiX (135077069): programmed cell death 6-interacting protein [K12200]
- 135079925: maspardin-like [K19367]
- Snx1 (135080251): sorting nexin-2-like [K17917]
- Snx6 (135085724): sorting nexin-32 [K17920]
- Src64B (135077428): tyrosine-protein kinase Src64B isoform X1 [K05704; EC 2.7.10.2]
- Rho1 (135080021): ras-like GTP-binding protein Rho1 isoform X1 [K04513]
- 135076928: caveolin-1-like [K12959]
- Rab5 (135088082): ras-related protein Rab-5B [K07888]
- 135075478: early endosome antigen 1-like [K12480]
- Rbsn-5 (135072024): rabenosyn-5 [K12481]
- 135076861: RUN and FYVE domain-containing protein 2 isoform X1 [K12482]
- Past1 (135081474): EH domain-containing protein 3 isoform X1 [K12483]
- Vps45 (135082424): uncharacterized protein LOC135082424 [K12479]
- 135073758: sorting nexin-4-like [K17919]
- Rab10 (135077385): ras-related protein Rab-10 [K07903]
- Rab8 (135080535): ras-related protein Rab-8A [K07901]
- Rab35 (135082175): ras-related protein Rab-35 [K07876]
- Rab11 (135076760): ras-related protein Rab-11A [K07904]
- Rip11 (135088523): rab11 family-interacting protein 2 [K12484]
- Khc (135071805): kinesin heavy chain [K10396; EC 5.6.1.3]
- nuf (135077654): rab11 family-interacting protein 4 isoform X1 [K12485]
- baz (135071915): partitioning defective 3 homolog [K04237]
- par-6 (135082750): partitioning defective 6 homolog beta [K06093]
- aPKC (135078810): atypical protein kinase C [K06069; EC 2.7.11.13]
- Cdc42 (135086897): cdc42 homolog [K04393]
- 135083060: stromal membrane-associated protein 1-like [K12486]
- Git (135072106): ARF GTPase-activating protein Git [K12487]
- Asap (135076721): arfGAP with SH3 domain, ANK repeat and PH domain-containing protein [K12488]
- CenB1A (135075763): arf-GAP with coiled-coil, ANK repeat and PH domain-containing protein 2 isoform X1 [K12489]
- CenG1A (135074111): centaurin-gamma-1A [K12491]
- ArfGAP1 (135086964): ADP-ribosylation factor GTPase-activating protein 1 isoform X1 [K12492]
- ArfGAP3 (135081006): ADP-ribosylation factor GTPase-activating protein 3 [K12493]
- Efa6 (135074147): PH and SEC7 domain-containing protein [K12494]
- siz (135084096): IQ motif and SEC7 domain-containing protein 3 [K12495]
- step (135074616): cytohesin-1 isoform X1 [K18441]
- Sec71 (135077364): brefeldin A-inhibited guanine nucleotide-exchange protein 1 [K18442]
- garz (135078588): Golgi-specific brefeldin A-resistance guanine nucleotide exchange factor 1 [K18443]
- Arf79F (135075145): ADP-ribosylation factor 1 [K07937]
- Arf102F (135078927): ADP-ribosylation factor 2 [K07939]
